Organism: Nocardia cerradoensis. Proteins placed by automatic annotation (unreviewed entries).

Member: 2-phospho-L-lactate transferase (EC 2.7.8.28). Genes: cofD (B7C42_06591, A0A231GXY9)
  enolpyruvoyl-2-diphospho-5'-guanosine + 7,8-didemethyl-8-hydroxy-5-deazariboflavin = dehydro coenzyme F420-0 + GMP + H(+) [RHEA:27510]
Member: phosphoenolpyruvate guanylyltransferase (EC 2.7.7.105). Genes: cofC (B7C42_00582, A0A231HFH5)
  phosphoenolpyruvate + GTP + H(+) = enolpyruvoyl-2-diphospho-5'-guanosine + diphosphate [RHEA:30519]
Member: coenzyme F420-0:L-glutamate ligase (EC 6.3.2.31); coenzyme F420-1:gamma-L-glutamate ligase (EC 6.3.2.34); dehydro coenzyme F420 reductase (EC 1.3.8.17). Genes: fbiB_1 (B7C42_06592, A0A231GXX2)
  oxidized coenzyme F420-0 + GTP + L-glutamate = oxidized coenzyme F420-1 + GDP + phosphate + H(+) [RHEA:30555]
  oxidized coenzyme F420-1 + GTP + L-glutamate = oxidized coenzyme F420-2 + GDP + phosphate + H(+) [RHEA:30523]
  oxidized coenzyme F420-0 + FMN + H(+) = dehydro coenzyme F420-0 + FMNH2 [RHEA:60360]

Pathway: coenzyme F420 biosynthesis (cofactor biosynthesis) in Nocardia cerradoensis.
